One subsystem of Minicystis-rosea (paromita98/RECONSTRUCTION-OF-GENOME-SCALE-METABOLIC-MODEL), a genome-scale metabolic model of Minicystis rosea: 10 reactions and 3 genes.

1. UDPglucose 4-epimerase, EC 5.1.3.2
   UDP-glucose ⇌ UDP-galactose  (cytosol)
   Genes: NZ_CP016211_1_6254074_6255045

2. UDP-N-acetyl-D-glucosamine 4-epimerase, EC 5.1.3.2
   UDP-N-acetylglucosamine ⇌ UDP-N-acetyl-D-galactosamine  (cytosol)
   Genes: NZ_CP016211_1_6254074_6255045

3. alpha-D-Glucose 1-phosphate 1,6-phosphomutase, EC 5.4.2.2, 2.7.5.1
   Glucose-1-phosphate ⇌ D-glucose-6-phosphate  (cytosol)
   Genes: NZ_CP016211_1_10477522_10476173 or NZ_CP016211_1_7344717_7343209

4. D-Ribose 1,5-phosphomutase, EC 5.4.2.2, 2.7.5.1
   Ribose 1-phosphate ⇌ ribose-5-phosphate  (cytosol)
   Genes: NZ_CP016211_1_10477522_10476173 or NZ_CP016211_1_7344717_7343209

5. D-glucose 1-epimerase, EC 5.1.3.3
   D-Glucose ⇌ beta-D-Glucose  (cytosol)

6. dTDPglucose 4-epimerase, EC 5.1.3.2
   dTDPglucose ⇌ dTDP-galactose  (cytosol)
   Genes: NZ_CP016211_1_6254074_6255045

7. alpha-D-Hexose 1-phosphate 1,6-phosphomutase, EC 5.4.2.2, 2.7.5.1
   alpha-D-Hexose 1-phosphate ⇌ alpha-D-Hexose 6-phosphate  (cytosol)
   Genes: NZ_CP016211_1_10477522_10476173 or NZ_CP016211_1_7344717_7343209

8. aldose-1-epimerase, EC 5.1.3.3
   beta D-Galactose ⇌ Galactose  (cytosol)

9. alpha-D-glucose 1,6-phosphomutase, EC 5.4.2.2, 2.7.5.1
   Glucose-1-phosphate ⇌ beta-D-Glucose 6-phosphate  (cytosol)
   Genes: NZ_CP016211_1_10477522_10476173 or NZ_CP016211_1_7344717_7343209

10. D-Ribose 1,5-phosphomutase, EC 5.4.2.2, 2.7.5.1
   Ribose 1-phosphate ⇌ alpha-D-Ribose 5-phosphate  (cytosol)
   Genes: NZ_CP016211_1_10477522_10476173 or NZ_CP016211_1_7344717_7343209

Genes: NZ_CP016211_1_6254074_6255045, NZ_CP016211_1_10477522_10476173, NZ_CP016211_1_7344717_7343209

Subsystem: D-galactose degradation I (Leloir pathway)